# Valine, leucine and isoleucine degradation - Streptomyces californicus
KEGG pathway scal00280
Organism: Streptomyces californicus (Prokaryotes > Bacteria > Actinomycetota > Streptomyces)
Projected from a reference pathway through KEGG orthologs, so not all of it need apply to this organism.
Only part of this genome's gene assignments is listed here.
Class: Metabolism > Amino acid metabolism

[Propanoyl-CoA metabolism, propanoyl-CoA => succinyl-CoA (module M00741, complete in this genome)]
Step 1: Propanoyl-CoA => (S)-Methylmalonyl-CoA. ATP + Propanoyl-CoA + HCO3- <=> ADP + Orthophosphate + (S)-Methylmalonyl-CoA (R01859, EC 6.4.1.3). Catalysed by acetyl-CoA/propionyl-CoA/long-chain acyl-CoA carboxylase, biotin carboxylase, biotin carboxyl carrier protein: I6J39_22625; propionyl-CoA/long-chain acyl-CoA carboxylase carboxyl transferase subunit: I6J39_22645; acyl-CoA carboxylase epsilon subunit: I6J39_22640.
Step 2: (S)-Methylmalonyl-CoA <=> (R)-Methylmalonyl-CoA. (R)-Methylmalonyl-CoA <=> (S)-Methylmalonyl-CoA (R02765, EC 5.1.99.1). Catalysed by methylmalonyl-CoA/ethylmalonyl-CoA epimerase: mce (I6J39_25035).
Step 3: (R)-Methylmalonyl-CoA <=> Succinyl-CoA (R00833, EC 5.4.99.2). Catalysed by methylmalonyl-CoA mutase: I6J39_00985, scpA (I6J39_00990).

[Leucine degradation, leucine => acetoacetate + acetyl-CoA (module M00036, partly present)]
Step 1: L-Leucine <=> 4-Methyl-2-oxopentanoate. L-Leucine + 2-Oxoglutarate <=> 4-Methyl-2-oxopentanoate + L-Glutamate (R01090, EC 2.6.1.42). Catalysed by branched-chain amino acid aminotransferase: I6J39_04830, I6J39_25805.
Step 2: 4-Methyl-2-oxopentanoate + Enzyme N6-(lipoyl)lysine => [Dihydrolipoyllysine-residue (2-methylpropanoyl)transferase] S-(3-methylbutanoyl)dihydrolipoyllysine. 4-Methyl-2-oxopentanoate + Thiamin diphosphate <=> 3-Methyl-1-hydroxybutyl-ThPP + CO2 (R07601, EC 1.2.4.4). Catalysed by 2-oxoisovalerate dehydrogenase E1 component subunit alpha: pdhA (I6J39_16375), pdhA (I6J39_16460); 2-oxoisovalerate dehydrogenase E1 component subunit beta: I6J39_16370, I6J39_16455. Then: 3-Methyl-1-hydroxybutyl-ThPP + Enzyme N6-(lipoyl)lysine <=> [Dihydrolipoyllysine-residue (2-methylpropanoyl)transferase] S-(3-methylbutanoyl)dihydrolipoyllysine + Thiamin diphosphate (R07602, EC 1.2.4.4). Catalysed by 2-oxoisovalerate dehydrogenase E1 component subunit alpha: pdhA; 2-oxoisovalerate dehydrogenase E1 component subunit beta: I6J39_16370, I6J39_16455.
Step 3: [Dihydrolipoyllysine-residue (2-methylpropanoyl)transferase] S-(3-methylbutanoyl)dihydrolipoyllysine => 3-Methylbutanoyl-CoA + Enzyme N6-(dihydrolipoyl)lysine. 3-Methylbutanoyl-CoA + Enzyme N6-(dihydrolipoyl)lysine <=> CoA + [Dihydrolipoyllysine-residue (2-methylpropanoyl)transferase] S-(3-methylbutanoyl)dihydrolipoyllysine (R04097, EC 2.3.1.168). Catalysed by 2-oxoisovalerate dehydrogenase E2 component (dihydrolipoyl transacylase): I6J39_16365, I6J39_16450.
Step 4: Enzyme N6-(dihydrolipoyl)lysine => Enzyme N6-(lipoyl)lysine. Enzyme N6-(dihydrolipoyl)lysine + NAD+ <=> Enzyme N6-(lipoyl)lysine + NADH + H+ (R07618, EC 1.8.1.4). Catalysed by dihydrolipoyl dehydrogenase: lpdA (I6J39_07980).
Step 5: From the product of step 3: 3-Methylbutanoyl-CoA => 3-Methylcrotonyl-CoA. 3-Methylbutanoyl-CoA + FAD <=> 3-Methylcrotonyl-CoA + FADH2 (R04095, EC 1.3.8.7). Catalysed by acyl-CoA dehydrogenase: I6J39_02575, I6J39_05590.
Step 6: 3-Methylcrotonyl-CoA => 3-Methylglutaconyl-CoA. ATP + 3-Methylcrotonyl-CoA + HCO3- <=> ADP + Orthophosphate + 3-Methylglutaconyl-CoA (R04138, EC 6.4.1.4). Catalysed by 3-methylcrotonyl-CoA carboxylase alpha subunit: I6J39_11215; 3-methylcrotonyl-CoA carboxylase beta subunit: I6J39_11210.
Step 7: 3-Methylglutaconyl-CoA <=> (S)-3-Hydroxy-3-methylglutaryl-CoA. Reaction R02085.
Step 8: (S)-3-Hydroxy-3-methylglutaryl-CoA => Acetoacetate. (S)-3-Hydroxy-3-methylglutaryl-CoA <=> Acetyl-CoA + Acetoacetate (R01360, EC 4.1.3.4). Catalysed by hydroxymethylglutaryl-CoA lyase: I6J39_11220.

[Further reactions]
3-Methyl-2-oxobutanoic acid + Thiamin diphosphate => 2-Methyl-1-hydroxypropyl-ThPP. 3-Methyl-2-oxobutanoic acid + Thiamin diphosphate <=> 2-Methyl-1-hydroxypropyl-ThPP + CO2 (R07599, EC 1.2.4.4). Catalysed by 2-oxoisovalerate dehydrogenase E1 component subunit alpha: pdhA; 2-oxoisovalerate dehydrogenase E1 component subunit beta: I6J39_16370, I6J39_16455.
2-Methyl-1-hydroxypropyl-ThPP + Enzyme N6-(lipoyl)lysine <=> [Dihydrolipoyllysine-residue (2-methylpropanoyl)transferase] S-(2-methylpropanoyl)dihydrolipoyllysine + Thiamin diphosphate (R07600, EC 1.2.4.4). Catalysed by 2-oxoisovalerate dehydrogenase E1 component subunit alpha: pdhA; 2-oxoisovalerate dehydrogenase E1 component subunit beta: I6J39_16370, I6J39_16455.
(S)-3-Methyl-2-oxopentanoic acid + Thiamin diphosphate => 2-Methyl-1-hydroxybutyl-ThPP. (S)-3-Methyl-2-oxopentanoic acid + Thiamin diphosphate <=> 2-Methyl-1-hydroxybutyl-ThPP + CO2 (R07603, EC 1.2.4.4). Catalysed by 2-oxoisovalerate dehydrogenase E1 component subunit alpha: pdhA; 2-oxoisovalerate dehydrogenase E1 component subunit beta: I6J39_16370, I6J39_16455.
Enzyme N6-(lipoyl)lysine + 2-Methyl-1-hydroxybutyl-ThPP => [Dihydrolipoyllysine-residue (2-methylpropanoyl)transferase] S-(2-methylbutanoyl)dihydrolipoyllysine + Thiamin diphosphate. 2-Methyl-1-hydroxybutyl-ThPP + Enzyme N6-(lipoyl)lysine <=> [Dihydrolipoyllysine-residue (2-methylpropanoyl)transferase] S-(2-methylbutanoyl)dihydrolipoyllysine + Thiamin diphosphate (R07604, EC 1.2.4.4). Catalysed by 2-oxoisovalerate dehydrogenase E1 component subunit alpha: pdhA; 2-oxoisovalerate dehydrogenase E1 component subunit beta: I6J39_16370, I6J39_16455.
[Dihydrolipoyllysine-residue (2-methylpropanoyl)transferase] S-(2-methylbutanoyl)dihydrolipoyllysine => (S)-2-Methylbutanoyl-CoA + Enzyme N6-(dihydrolipoyl)lysine. (S)-2-Methylbutanoyl-CoA + Enzyme N6-(dihydrolipoyl)lysine <=> CoA + [Dihydrolipoyllysine-residue (2-methylpropanoyl)transferase] S-(2-methylbutanoyl)dihydrolipoyllysine (R03174, EC 2.3.1.168). Catalysed by 2-oxoisovalerate dehydrogenase E2 component (dihydrolipoyl transacylase): I6J39_16365, I6J39_16450.
(S)-2-Methylbutanoyl-CoA => 2-Methylbut-2-enoyl-CoA. (S)-2-Methylbutanoyl-CoA + Acceptor <=> 2-Methylbut-2-enoyl-CoA + Reduced acceptor (R03172, EC 1.3.8.5, 1.3.8.7). Catalysed by acyl-CoA dehydrogenase: I6J39_02575, I6J39_05590; short-chain 2-methylacyl-CoA dehydrogenase: I6J39_11225.
2-Methylbut-2-enoyl-CoA => (2S,3S)-3-Hydroxy-2-methylbutanoyl-CoA. (2S,3S)-3-Hydroxy-2-methylbutanoyl-CoA <=> 2-Methylbut-2-enoyl-CoA + H2O (R04204, EC 4.2.1.17). Catalysed by enoyl-CoA hydratase: I6J39_25340, I6J39_29905; 3-hydroxyacyl-CoA dehydrogenase / enoyl-CoA hydratase / 3-hydroxybutyryl-CoA epimerase: I6J39_29575, I6J39_31240.
(2S,3S)-3-Hydroxy-2-methylbutanoyl-CoA <=> 2-Methylacetoacetyl-CoA. (2S,3S)-3-Hydroxy-2-methylbutanoyl-CoA + NAD+ <=> 2-Methylacetoacetyl-CoA + NADH + H+ (R04203, EC 1.1.1.35). Catalysed by 3-hydroxyacyl-CoA dehydrogenase / enoyl-CoA hydratase / 3-hydroxybutyryl-CoA epimerase: I6J39_29575, I6J39_31240.
2-Methylacetoacetyl-CoA => Propanoyl-CoA + Acetyl-CoA. Propanoyl-CoA + Acetyl-CoA <=> CoA + 2-Methylacetoacetyl-CoA (R00927, EC 2.3.1.16). Catalysed by acetyl-CoA acyltransferase: I6J39_08610, I6J39_28395.
Acetyl-CoA <=> Acetoacetyl-CoA. 2 Acetyl-CoA <=> CoA + Acetoacetyl-CoA (R00238, EC 2.3.1.16, 2.3.1.9). Catalysed by acetyl-CoA C-acetyltransferase: I6J39_00740, I6J39_07160, I6J39_08765, I6J39_12840, I6J39_14045, I6J39_25040, I6J39_29000, I6J39_29580, I6J39_31235; acetyl-CoA acyltransferase: I6J39_08610, I6J39_28395.
[Dihydrolipoyllysine-residue (2-methylpropanoyl)transferase] S-(2-methylpropanoyl)dihydrolipoyllysine => 2-Methylpropanoyl-CoA + Enzyme N6-(dihydrolipoyl)lysine. 2-Methylpropanoyl-CoA + Enzyme N6-(dihydrolipoyl)lysine <=> CoA + [Dihydrolipoyllysine-residue (2-methylpropanoyl)transferase] S-(2-methylpropanoyl)dihydrolipoyllysine (R02662, EC 2.3.1.168). Catalysed by 2-oxoisovalerate dehydrogenase E2 component (dihydrolipoyl transacylase): I6J39_16365, I6J39_16450.
2-Methylpropanoyl-CoA => 2-Methylprop-2-enoyl-CoA. 2-Methylpropanoyl-CoA + Acceptor <=> 2-Methylprop-2-enoyl-CoA + Reduced acceptor (R02661, EC 1.3.8.5, 1.3.8.7). Catalysed by acyl-CoA dehydrogenase: I6J39_02575, I6J39_05590; short-chain 2-methylacyl-CoA dehydrogenase: I6J39_11225.
2-Methylprop-2-enoyl-CoA => (S)-3-Hydroxyisobutyryl-CoA. 2-Methylprop-2-enoyl-CoA + H2O <=> (S)-3-Hydroxyisobutyryl-CoA (R04224, EC 4.2.1.17). Catalysed by enoyl-CoA hydratase: I6J39_25340, I6J39_29905; 3-hydroxyacyl-CoA dehydrogenase / enoyl-CoA hydratase / 3-hydroxybutyryl-CoA epimerase: I6J39_29575, I6J39_31240.
(S)-3-Hydroxyisobutyrate <=> (S)-Methylmalonate semialdehyde. (S)-3-Hydroxyisobutyrate + NAD+ <=> (S)-Methylmalonate semialdehyde + NADH + H+ (R05066, EC 1.1.1.31). Catalysed by 3-hydroxyisobutyrate dehydrogenase: mmsB (I6J39_29910), I6J39_32530.
(S)-Methylmalonate semialdehyde => Methylmalonate. (S)-Methylmalonate semialdehyde + NAD+ + H2O <=> Methylmalonate + NADH + H+ (R03869, EC 1.2.1.3). Catalysed by aldehyde dehydrogenase (NAD+): I6J39_04430, I6J39_05670, I6J39_08725, I6J39_19450, I6J39_22580.
Methylmalonate => (R)-Methylmalonyl-CoA. Methylmalonate + CoA + ATP <=> (R)-Methylmalonyl-CoA + AMP + Diphosphate (R03383, EC 6.2.1.-). Catalysed by malonyl-CoA/methylmalonyl-CoA synthetase: I6J39_09395.
3-Methylcrotonyl-CoA <=> 3-Hydroxyisovaleryl-CoA. 3-Hydroxyisovaleryl-CoA <=> 3-Methylcrotonyl-CoA + H2O (R04137, EC 4.2.1.17). Catalysed by enoyl-CoA hydratase: I6J39_25340, I6J39_29905; 3-hydroxyacyl-CoA dehydrogenase / enoyl-CoA hydratase / 3-hydroxybutyryl-CoA epimerase: I6J39_29575, I6J39_31240.
Acetoacetate => Acetoacetyl-CoA. ATP + Acetoacetate + CoA <=> AMP + Diphosphate + Acetoacetyl-CoA (R01357, EC 6.2.1.16). Catalysed by acetoacetyl-CoA synthetase: I6J39_04095.
L-Valine <=> 3-Methyl-2-oxobutanoic acid. L-Valine + 2-Oxoglutarate <=> 3-Methyl-2-oxobutanoic acid + L-Glutamate (R01214, EC 2.6.1.42). Catalysed by branched-chain amino acid aminotransferase: I6J39_04830, I6J39_25805.
L-Valine <=> 3-Methyl-2-oxobutanoic acid. L-Valine + H2O + NAD+ <=> 3-Methyl-2-oxobutanoic acid + Ammonia + NADH + H+ (R01434, EC 1.4.1.23). Catalysed by valine dehydrogenase (NAD+): I6J39_18270.
2-Methyl-3-oxopropanoate => Propanoyl-CoA. 2-Methyl-3-oxopropanoate + CoA + NAD+ <=> Propanoyl-CoA + CO2 + NADH + H+ (R00922, EC 1.2.1.27). Catalysed by malonate-semialdehyde dehydrogenase (acetylating) / methylmalonate-semialdehyde dehydrogenase: I6J39_10825, I6J39_29925.
L-Isoleucine <=> (S)-3-Methyl-2-oxopentanoic acid. L-Isoleucine + 2-Oxoglutarate <=> (S)-3-Methyl-2-oxopentanoic acid + L-Glutamate (R02199, EC 2.6.1.42). Catalysed by branched-chain amino acid aminotransferase: I6J39_04830, I6J39_25805.
L-3-Aminoisobutanoate <=> (S)-Methylmalonate semialdehyde. L-3-Aminoisobutanoate + 2-Oxoglutarate <=> (S)-Methylmalonate semialdehyde + L-Glutamate (R04188, EC 2.6.1.22). Catalysed by 4-aminobutyrate aminotransferase / (S)-3-amino-2-methylpropionate transaminase / 5-aminovalerate transaminase: gabT (I6J39_26750).

[Modules complete in this genome]
Propanoyl-CoA metabolism, propanoyl-CoA => succinyl-CoA (M00741)
